Translation factors in Sphingosinithalassobacter tenebrarum zrk23

Genome GCF_011057975.1 (Alphaproteobacteria); 10 of 21 orthologous groups present.

- TufA, Translation elongation factor EF-Tu, a GTPase (COG0050): G5C33_RS16830 (WP_165328198.1, 397 aa)
- Pth, Peptidyl-tRNA hydrolase (COG0193; EC 3.1.1.29): G5C33_RS04595 (WP_165326136.1, 189 aa)
- PrfA, Protein chain release factor RF1 (COG0216): G5C33_RS05380 (WP_165326280.1, 358 aa)
- Efp, Translation elongation factor P (EF-P)/translation initiation factor 5A (eIF-5A) (COG0231): G5C33_RS12540 (WP_165327528.1, 187 aa)
- Tsf, Translation elongation factor EF-Ts (COG0264): G5C33_RS11180 (WP_165327284.1, 309 aa)
- InfC, Translation initiation factor IF-3 (COG0290): G5C33_RS06245 (WP_165326427.1, 173 aa)
- FusA, Translation elongation factor EF-G, a GTPase (COG0480): G5C33_RS16835 (WP_165328199.1, 690 aa)
- InfB, Translation initiation factor IF-2, a GTPase (COG0532): G5C33_RS02735 (WP_165325810.1, 908 aa)
- PrfB, Protein chain release factor PrfB (COG1186): G5C33_RS00485 (WP_165325418.1, 375 aa), G5C33_RS16895 (WP_165328210.1, 135 aa)
- PrfC, Peptide chain release factor RF-3 (COG4108): G5C33_RS02675 (WP_165325798.1, 522 aa)
Not found in this genome: SUI1 (COG0023), InfA (COG0361), SUI2 (COG1093), GCD2 (COG1184), eRF1 (COG1503), GCD7 (COG1601), TIF6 (COG1976), EFB1 (COG2092), SelB (COG3276), TEF1 (COG5256), GCD11 (COG5257)
